1,4-dihydroxy-2-naphthoate biosynthesis in Sediminihabitans luteus

Class: Quinol/quinone metabolism. Proteins placed by automatic annotation (unreviewed entries).

Sub-pathway: 1,4-dihydroxy-2-naphthoate from chorismate
Step 2 of 7: 2-succinyl-5-enolpyruvyl-6-hydroxy-3-cyclohexene-1-carboxylic-acid synthase (EC 2.2.1.9). Genes: menD (CLV28_0563, A0A2M9CZH6)
  isochorismate + 2-oxoglutarate + H(+) = 5-enolpyruvoyl-6-hydroxy-2-succinyl-cyclohex-3-ene-1-carboxylate + CO2 [RHEA:25593]
Step 4 of 7: o-succinylbenzoate synthase (EC 4.2.1.113). Genes: menC (CLV28_0564, A0A2M9CZU7)
  (1R,6R)-6-hydroxy-2-succinyl-cyclohexa-2,4-diene-1-carboxylate = 2-succinylbenzoate + H2O [RHEA:10196]
Step 6 of 7: 1,4-dihydroxy-2-naphthoyl-CoA synthase (EC 4.1.3.36). Genes: menB (CLV28_0568, A0A2M9CZK4)
  2-succinylbenzoyl-CoA + H(+) = 1,4-dihydroxy-2-naphthoyl-CoA + H2O [RHEA:26562]
